gibberellin biosynthesis I (non C-3, non C-13 hydroxylation)

Organism: Olea europaea var. sylvestris
Source: Oeuropaea_sylvestrisCyc enzyme list, placed on PMN pathways by enzyme name (computationally predicted pathway/genome database)

Steps:
1. gibberellin A12 + 2-oxoglutarate + dioxygen => gibberellin A15 (open lactone form) + succinate + CO2 (EC 1.14.11; RXN1F-162)
   enzyme: (gibberellin-12), 2-oxoglutarate:oxygen oxidoreductase, encoded by Oeu037833.1, Oeu039239.1, Oeu059210.1, Oeu060668.1, Oeu058299.1, Oeu024432.1, Oeu024433.1, Oeu061932.1, Oeu030144.1, Oeu033675.1
2. gibberellin A15 (open lactone form) + dioxygen + 2-oxoglutarate => gibberellin A24 + H2O + CO2 + succinate (EC 1.14.11; RXN1F-163)
   enzyme: (gibberellin-15), 2-oxoglutarate:oxygen oxidoreductase, encoded by Oeu037833.1, Oeu039239.1, Oeu059210.1, Oeu060668.1, Oeu058299.1, Oeu024432.1, Oeu024433.1, Oeu061932.1, Oeu030144.1, Oeu033675.1
3. gibberellin A24 + dioxygen + 2-oxoglutarate => H+ + gibberellin A9 + 2 CO2 + succinate (EC 1.14.11; RXN1F-164)
   enzyme: (gibberellin-24), 2-oxoglutarate:oxygen oxidoreductase, encoded by Oeu037833.1, Oeu039239.1, Oeu059210.1, Oeu060668.1, Oeu064072.1, Oeu058299.1, Oeu024432.1, Oeu024433.1, Oeu044492.1, Oeu043943.2, Oeu061932.1, Oeu030144.1, Oeu033847.1, Oeu044196.1, Oeu033846.1, Oeu033675.1
4. gibberellin A9 + 2-oxoglutarate + dioxygen => gibberellin A4 + succinate + CO2 (EC 1.14.11; RXN1F-165)
   no enzyme is linked to this step in the database
5. gibberellin A24 + 2-oxoglutarate + dioxygen => H+ + gibberellin A25 + CO2 + succinate (EC 1.14.11; RXN1F-99)
   no enzyme is linked to this step in the database
   follows step 2
6. gibberellin A25 + 2-oxoglutarate + dioxygen => gibberellin A13 + succinate + CO2 (EC 1.14.11; RXN-6541)
   no enzyme is linked to this step in the database
7. gibberellin A24 + 2-oxoglutarate + dioxygen => gibberellin A36 + succinate + CO2 (EC 1.14.11; RXN-6523)
   no enzyme is linked to this step in the database
   follows step 2

Genes (16): Oeu037833.1, Oeu039239.1, Oeu059210.1, Oeu060668.1, Oeu058299.1, Oeu024432.1, Oeu024433.1, Oeu061932.1, Oeu030144.1, Oeu033675.1, Oeu064072.1, Oeu044492.1, Oeu043943.2, Oeu033847.1, Oeu044196.1, Oeu033846.1

Identifier: PWY-5070
Synonyms: gibberellin biosynthesis I (late C-3 hydroxylation); gibberellin biosynthesis I (late C-13 hydroxylation)
Pathway class: Gibberellin biosynthesis
Linked pathways: gibberellin A12 -> GA12 biosynthesis
Evidence in the reference record: experimental
References: PMID 5638147, 11986764, 15075394

Summary (from the reference record of this pathway):
General Information: At the time of this review, 136 fully characterized gibberellins (starting with GA1 [PMID 5638147]) have been identified in more than a hundred vascular plant species, seven bacteria and seven fungi [PMID 11986764]. Of these gibberellins only a few have biological activity. Many of the GAs identified early in the history of the discovery of these hormones are the ones which possess the highest biological activity. These include GA1, GA3, GA4, GA5, GA6 and GA7. GA1 is the most active GA for stem elongation in Zea mays and Pisum sativum, while GA4 is the most active GA in Cucurbitaceae and in Arabidopsis thaliana. GA3 (gibberellic acid), on the other hand, has been identified in more than 40 plants and is the major GA in the fungus Gibberella fujikuroi. GA3 is used commercially to promote seed germination, stem elongation and fruit growth. In Lolium, GA5 and GA6 have been shown to enhance flowering, whilst GA1 and GA4 enhanced stem elongation [PMID 12475622]. Gibberellins are diterpenes which, in higher plants, are synthesized in the plastids from glyceraldehyde-3-phosphate and pyruvate via the isopentenyl diphosphate (IPP). They all have either 19 or 20 carbon units grouped into either four or five ring systems (see C20 skeleton and C19 skeleton, respectively). The fifth ring is a lactone ring. GAs containing a tetracyclic ent-gibberellane structure (C20 skeleton) are called C20-GAs, whereas GAs containing a pentacyclic 20-nor-ent-gibberellane structure (C19 skeleton) are called C19-GAs. C20-GAs do not usually have biological activity but can be metabolized to active C19-GAs (note that not all C19-GAs are bioactive). Gibberellins are believed to be synthesized in young tissues of the shoot and also the developing seed. It is uncertain whether young root tissues also produce gibberellins. There is also some evidence that leaves may be the source of some biosynthesis. Active gibberellins show many physiological effects, each depending on the type of gibberellin present as well as the species of plant. Some of the physiological processes stimulated by gibberellins are: i) stimulation of stem elongation by stimulating cell division and elongation, ii) stimulation of bolting/flowering in response to long days, iii) interruption of seed dormancy in plants requiring stratification or light to induce germination, iv) stimulation of enzyme production (α-amylases) in germinating cereal grains for mobilization of seed reserves, v) induction of maleness in dioecious flowers (sex expression), vi) parthenocarpic (seedless) fruit development, and vii) delay of senescence in leaves and citrus fruits. Certain commercial chemicals which are used to stunt growth do so in part because they block the synthesis of gibberellins. Some of these chemicals are phosphon D, amo-1618, cycocel, ancymidol and paclobutrazol (more inhibitors of GA biosynthesis can be found in ). During active growth, the plant will maintain giberellin homeostasis by metabolizing most gibberellins by rapid hydroxylation to inactive conjugates. Active gibberellin A3 is degraded much slower which helps to explain the symptoms observed in the disease bakanae caused by the rice pathogen Gibberella fujikuroi. This pathogen produces large amounts of GA3 which it secretes. Inactive conjugates might be stored or translocated via the phloem and xylem before their release (activation) at the proper time and in the proper tissue. This Pathways: GA12, the first true gibberellin is synthesized in plastids (see GA12 biosynthesis). It is then further oxidized in the cytosol to a wide range of gibberellins. Depending on the sequence of hydroxylation at the 3β- and 13-positions, parallel pathways branch from GA12 to the C19-GAs, the number and prevalence of these branch pathways varying from species to species. The presence of the non 3, 13-hydroxylation branch pathway (also known as late 3, 13-hydroxylation), a pathway originating from GA12 and leading to the hydroxylated C19 GA4 has been demonstrated in many species including rice, wheat and Arabidopsis thaliana [PMID 15075394, 16160850, 2236013]. Enzymes: The reactions of this pathway are catalyzed by 2-oxoglutarate-dependent dioxygenases. The first enzyme, gibberellin 20-oxidase, catalyzes the removal of C-20, thereby forming the C19-skeleton in GA4. This enzyme performs the sequential oxidation of C-20 to the alcohol and aldehyde, followed by the removal of the C atom through formation of the 4, 10-lactone ring. The alcohol intermediate (GA15) must be in its open lactone form (free alcohol) to be catalyzed by the enzyme. It is however extracted from plants in its closed δ-lactone form (gibberellin A15 (closed lactone form)) which is no longer oxidized by GA20-oxidases. Although it is not certain whether this form occurs naturally in planta or is an artifact of the extraction procedure, it is interesting to note that spinach cell-free extracts contain an enzyme able to catalyze the conversion of the δ-lactone form to its free alcohol form. Additional oxidation reactions leading to the formation of growth-active GAs such as GA4 are performed by gibberellin 3-oxidases which, depending on the species, are varyingly regiospecific.
